Organism: Citrus clementina
Source: MapMan bin assignment (PLAZA 5.0)

Genes assigned to this bin (1):
- LOC18039008 (protein LUTEIN DEFICIENT 5, chloroplastic)

MapMan bin: Secondary metabolism > terpenoids > carotenoid biosynthesis > xanthophylls > carotenoid hydroxylase activities > carotenoid beta-ring hydroxylase (LUT5)
Identifier: 9.1.6.2.1.2
Parent bin: Secondary metabolism > terpenoids > carotenoid biosynthesis > xanthophylls > carotenoid hydroxylase activities
